Organism: Zoysia japonica ssp. nagirizaki
Source: MapMan bin assignment (PLAZA 5.0)

Genes assigned to this bin (1):
- Zjn_sc00008.1.g01770.1.sm.mk

MapMan bin: RNA processing > organelle machinery > pre-mRNA splicing > mitochondrial RNA splicing > splicing factor (SLO3)
Identifier: 16.11.4.2.6
Parent bin: RNA processing > organelle machinery > pre-mRNA splicing > mitochondrial RNA splicing
